# Biosynthesis of various siderophores - Enterobacter kobei ENHKU01
KEGG pathway eno00975
Organism: Enterobacter kobei ENHKU01 (Prokaryotes > Bacteria > Enterobacteria > Enterobacter)
Genes are placed on KEGG's reference pathway by orthology. The organism may not use every step.
Only part of this genome's gene assignments is listed here.
Class: Metabolism > Biosynthesis of other secondary metabolites

Aerobactin biosynthesis, lysine => aerobactin (module M00918, complete in this genome):
(1) L-Lysine => N6-Hydroxy-L-lysine. L-Lysine + Oxygen + NADPH + H+ <=> N6-Hydroxy-L-lysine + NADP+ + H2O (R00448, EC 1.14.13.59). Catalysed by lysine N6-hydroxylase: ECENHK_14315.
(2) N6-Hydroxy-L-lysine => N6-Acetyl-N6-hydroxy-L-lysine. Acetyl-CoA + N6-Hydroxy-L-lysine <=> CoA + N6-Acetyl-N6-hydroxy-L-lysine (R03168, EC 2.3.1.102). Catalysed by acetyl CoA:N6-hydroxylysine acetyl transferase: ECENHK_14305.
(3) N6-Acetyl-N6-hydroxy-L-lysine + Citrate => N2-Citryl-N6-acetyl-N6-hydroxy-L-lysine. Citrate + N6-Acetyl-N6-hydroxy-L-lysine + ATP <=> N2-Citryl-N6-acetyl-N6-hydroxy-L-lysine + AMP + Diphosphate (R10090, EC 6.3.2.38). Catalysed by N2-citryl-N6-acetyl-N6-hydroxylysine synthase: ECENHK_14300.
(4) N2-Citryl-N6-acetyl-N6-hydroxy-L-lysine => Aerobactin. N2-Citryl-N6-acetyl-N6-hydroxy-L-lysine + N6-Acetyl-N6-hydroxy-L-lysine + ATP <=> Aerobactin + AMP + Diphosphate (R10091, EC 6.3.2.39). Catalysed by aerobactin synthase: ECENHK_14310.

Further reactions:
Links L-Aspartate 4-semialdehyde and L-2,4-Diaminobutanoate. L-Glutamate + L-Aspartate 4-semialdehyde <=> 2-Oxoglutarate + L-2,4-Diaminobutanoate (R06977, EC 2.6.1.76). Catalysed by diaminobutyrate-2-oxoglutarate transaminase: ECENHK_14860.
Links L-2,4-Diaminobutanoate and 1,3-Diaminopropane. L-2,4-Diaminobutanoate <=> 1,3-Diaminopropane + CO2 (R07650, EC 4.1.1.86). Catalysed by L-2,4-diaminobutyrate decarboxylase: ECENHK_14865.

Modules complete in this genome:
Aerobactin biosynthesis, lysine => aerobactin (M00918)
